# Polyamine metabolism > putrescine biosynthesis > plastidial/nuclear pathway

Organism: Aegilops tauschii
Source: MapMan bin assignment (PLAZA 5.0)

Polyamine metabolism > putrescine biosynthesis > plastidial/nuclear pathway > arginine decarboxylase (6):
AET1Gv20033200, AET2Gv20133900, AET3Gv21254900, AET5Gv20540600, AET5Gv20931100, AET7Gv20166000

Polyamine metabolism > putrescine biosynthesis > plastidial/nuclear pathway > agmatine iminohydrolase (2):
AET2Gv20744300 AET5Gv20474000

Identifier: 8.1.1
Parent bin: Polyamine metabolism > putrescine biosynthesis
Child terms with annotated genes: Polyamine metabolism > putrescine biosynthesis > plastidial/nuclear pathway > arginine decarboxylase (6); Polyamine metabolism > putrescine biosynthesis > plastidial/nuclear pathway > agmatine iminohydrolase (2)
